Homologous recombination - Mumia qirimensis
KEGG pathway mqr03440
Organism: Mumia qirimensis (Prokaryotes > Bacteria > Actinomycetota > Mumia)
The steps and any description are KEGG's general ones. This genome's genes are matched to them by orthology.
Only part of this genome's gene assignments is listed here.
Class: Genetic Information Processing > Replication and repair

Homologous recombination (HR) is essential for the accurate repair of DNA double-strand breaks (DSBs), potentially lethal lesions. HR takes place in the late S-G2 phase of the cell cycle and involves the generation of a single-stranded region of DNA, followed by strand invasion, formation of a Holliday junction, DNA synthesis using the intact strand as a template, branch migration and resolution. It is investigated that RecA/Rad51 family proteins play a central role. The breast cancer susceptibility protein Brca2 and the RecQ helicase BLM (Bloom syndrome mutated) are tumor suppressors that maintain genome integrity, at least in part, through HR.

[Genes]
ruvC (AB3M34_10060): crossover junction endodeoxyribonuclease RuvC [K01159; EC 3.1.21.10]
dnaB (AB3M34_21910): replicative DNA helicase [K02314; EC 5.6.2.3]
dnaG (AB3M34_08465): DNA primase [K02316; EC 2.7.7.101]
polA (AB3M34_09425): DNA polymerase I [K02335; EC 2.7.7.7]
dnaE (AB3M34_09235): DNA polymerase III subunit alpha [K02337; EC 2.7.7.7]
dnaN (AB3M34_00010): DNA polymerase III subunit beta [K02338; EC 2.7.7.7]
holA (AB3M34_08120): DNA polymerase III subunit delta [K02340; EC 2.7.7.7]
AB3M34_04250: exonuclease domain-containing protein [K02342; EC 2.7.7.7]
AB3M34_08890: DEDD exonuclease domain-containing protein [K02342; EC 2.7.7.7]
AB3M34_01300: DNA polymerase III subunit gamma and tau [K02343; EC 2.7.7.7]
ruvB (AB3M34_10070): holliday junction DNA helicase RuvB [K03551; EC 5.6.2.4]
recA (AB3M34_13365): recombination protein RecA [K03553]
recD (AB3M34_00860): exodeoxyribonuclease V alpha subunit [K03581; EC 3.1.11.5]
recC (AB3M34_00850): exodeoxyribonuclease V gamma subunit [K03583; EC 3.1.11.5]
recO (AB3M34_08270): DNA repair protein RecO (recombination protein O) [K03584]
recF (AB3M34_00020): DNA replication and repair protein RecF [K03629]
recN (AB3M34_10575): DNA repair protein RecN (Recombination protein N) [K03631]
recG (AB3M34_08420): ATP-dependent DNA helicase RecG [K03655; EC 5.6.2.4]
AB3M34_06440: UvrD-helicase domain-containing protein [K03657; EC 5.6.2.4]
pcrA (AB3M34_18140): DNA helicase PcrA [K03657; EC 5.6.2.4]
